Other Amino Acid Metabolism in Marinobacter adhaerens HP15
Subsystem of EMBL GEMs Marinobacter adhaerens HP15, a genome-scale metabolic model of Marinobacter adhaerens HP15. It holds 3 reactions and 6 genes.
The model file names no subsystems; reactions are grouped by the subsystem or pathway that their identifiers have in BiGG, VMH, KEGG or MetaCyc, so a group may be only a fragment of its pathway.

1. Amidase, EC 3.5.1.4
   H2O + Acetamide => Acetate + Ammonium  (cytosol)
   Genes: KQ249_RS01560 or WP_014579013.1

2. Choline dehydrogenase, EC 1.1.1.1
   Choline + NAD+ => Betaine aldehyde + H+ + NADH  (cytosol)
   Genes: KQ249_RS14210 or betA or WP_014579419.1

3. G glutamyltransferase, EC 2.3.2.2
   L-Alanine + Reduced glutathione => Cys-Gly + 5 L Glutamyl L alanine  (cytosol)
   Genes: ggt